D-ribose degradation in Actinacidiphila reveromycinica

Class: Carbohydrate metabolism. Proteins placed by automatic annotation (unreviewed entries).

Sub-pathway: D-ribose 5-phosphate from beta-D-ribopyranose
Step 2 of 2: ribokinase (EC 2.7.1.15). Genes: rbsK (RVR_684, A0A7U3VLN3)
  D-ribose + ATP = D-ribose 5-phosphate + ADP + H(+) [RHEA:13697]
